Organism: Gallibacterium genomosp. 2. Proteins placed by automatic annotation (unreviewed entries).

Sub-pathway: L-homoserine from L-aspartate
Step 1 of 3: aspartate kinase (EC 2.7.2.4). Genes: P375_07650 (A0A0A2XGK4)
  L-aspartate + ATP = 4-phospho-L-aspartate + ADP [RHEA:23776]
Step 1 of 3: aspartate kinase (EC 2.7.2.4); homoserine dehydrogenase (EC 1.1.1.3). Genes: metL (P375_05365, A0A0A2XJF2), thrA (P375_08595, A0A0A2Y085)
  L-aspartate + ATP = 4-phospho-L-aspartate + ADP [RHEA:23776]
  L-homoserine + NAD(+) = L-aspartate 4-semialdehyde + NADH + H(+) [RHEA:15757]
  L-homoserine + NADP(+) = L-aspartate 4-semialdehyde + NADPH + H(+) [RHEA:15761]
Step 2 of 3: aspartate-semialdehyde dehydrogenase (EC 1.2.1.11). Genes: asd (P375_00880, A0A0A2XPW0)
  L-aspartate 4-semialdehyde + phosphate + NADP(+) = 4-phospho-L-aspartate + NADPH + H(+) [RHEA:24284]

Sub-pathway: L-methionine from L-homocysteine (MetE route)
Step 1 of 1: 5-methyltetrahydropteroyltriglutamate--homocysteine S-methyltransferase (EC 2.1.1.14). Genes: metE (P375_06075, A0A0A2XJ15)
  5-methyltetrahydropteroyltri-L-glutamate + L-homocysteine = tetrahydropteroyltri-L-glutamate + L-methionine [RHEA:21196]

Sub-pathway: O-acetyl-L-homoserine from L-homoserine
Step 1 of 1: homoserine O-acetyltransferase (EC 2.3.1.31). Genes: metXA (P375_10190, A0A0A2XDF5)
  L-homoserine + acetyl-CoA = O-acetyl-L-homoserine + CoA [RHEA:13701]

Pathway: L-methionine biosynthesis via de novo pathway (amino-acid biosynthesis) in Gallibacterium genomosp. 2.
